EMBL GEMs Rickettsia helvetica C9P9: Transport, Inner Membrane
Organism: Rickettsia helvetica C9P9
67 reactions and 10 genes.
The model file names no subsystems; reactions are grouped by the subsystem or pathway that their identifiers have in BiGG, VMH, KEGG or MetaCyc, so a group may be only a fragment of its pathway.

- 1,2-Diacyl-sn-glycerol (ditetradec-7-enoyl, n-C14:1) [periplasm] => 1,2-Diacyl-sn-glycerol (ditetradec-7-enoyl, n-C14:1) [cytosol]. 1,2 diacylglycerol transport via flipping (periplasm to cytoplasm, n-C14:1), no gene assigned.
- 1,2-Diacyl-sn-glycerol (dihexadec-9-enoyl, n-C16:1) [periplasm] => 1,2-Diacyl-sn-glycerol (dihexadec-9-enoyl, n-C16:1) [cytosol]. 1,2 diacylglycerol transport via flipping (periplasm to cytoplasm, n-C16:1), no gene assigned.
- 1,2-Diacyl-sn-glycerol (dioctadec-11-enoyl, n-C18:1) [periplasm] => 1,2-Diacyl-sn-glycerol (dioctadec-11-enoyl, n-C18:1) [cytosol]. 1,2 diacylglycerol transport via flipping (periplasm to cytoplasm, n-C18:1), no gene assigned.
- 2-Acyl-sn-glycero-3-phosphoethanolamine (n-C12:0) [periplasm] => 2-Acyl-sn-glycero-3-phosphoethanolamine (n-C12:0) [cytosol]. 2-Acyl-sn-glycero-3-phosphoethanolamine (n-C12:0) transporter via facilitated diffusion (periplasm), no gene assigned.
- 2-Acyl-sn-glycero-3-phosphoethanolamine (n-C14:0) [periplasm] => 2-Acyl-sn-glycero-3-phosphoethanolamine (n-C14:0) [cytosol]. 2-Acyl-sn-glycero-3-phosphoethanolamine (n-C14:0) transporter via facilitated diffusion (periplasm), no gene assigned.
- 2-Acyl-sn-glycero-3-phosphoethanolamine (n-C14:1) [periplasm] => 2-Acyl-sn-glycero-3-phosphoethanolamine (n-C14:1) [cytosol]. 2-Acyl-sn-glycero-3-phosphoethanolamine (n-C14:1) transporter via facilitated diffusion (periplasm), no gene assigned.
- 2-Acyl-sn-glycero-3-phosphoethanolamine (n-C16:1) [periplasm] => 2-Acyl-sn-glycero-3-phosphoethanolamine (n-C16:1) [cytosol]. 2-Acyl-sn-glycero-3-phosphoethanolamine (n-C16:1) transporter via facilitated diffusion (periplasm), no gene assigned.
- 2-Acyl-sn-glycero-3-phosphoethanolamine (n-C18:1) [periplasm] => 2-Acyl-sn-glycero-3-phosphoethanolamine (n-C18:1) [cytosol]. 2-Acyl-sn-glycero-3-phosphoethanolamine (n-C18:1) transporter via facilitated diffusion (periplasm), no gene assigned.
- 2-Acyl-sn-glycero-3-phosphoglycerol (n-C12:0) [periplasm] => 2-Acyl-sn-glycero-3-phosphoglycerol (n-C12:0) [cytosol]. 2-Acyl-sn-glycero-3-phosphoglycerol (n-C12:0) transporter via facilitated diffusion (periplasm), no gene assigned.
- 2-Acyl-sn-glycero-3-phosphoglycerol (n-C14:0) [periplasm] => 2-Acyl-sn-glycero-3-phosphoglycerol (n-C14:0) [cytosol]. 2-Acyl-sn-glycero-3-phosphoglycerol (n-C14:0) transporter via facilitated diffusion (periplasm), no gene assigned.
- 2-Acyl-sn-glycero-3-phosphoglycerol (n-C14:1) [periplasm] => 2-Acyl-sn-glycero-3-phosphoglycerol (n-C14:1) [cytosol]. 2-Acyl-sn-glycero-3-phosphoglycerol (n-C14:1) transporter via facilitated diffusion (periplasm), no gene assigned.
- 2-Acyl-sn-glycero-3-phosphoglycerol (n-C16:0) [periplasm] => 2-Acyl-sn-glycero-3-phosphoglycerol (n-C16:0) [cytosol]. 2-Acyl-sn-glycero-3-phosphoglycerol (n-C16:0) transporter via facilitated diffusion (periplasm), no gene assigned.
- 2-Acyl-sn-glycero-3-phosphoglycerol (n-C16:1) [periplasm] => 2-Acyl-sn-glycero-3-phosphoglycerol (n-C16:1) [cytosol]. 2-Acyl-sn-glycero-3-phosphoglycerol (n-C16:1) transporter via facilitated diffusion (periplasm), no gene assigned.
- 2-Acyl-sn-glycero-3-phosphoglycerol (n-C18:0) [periplasm] => 2-Acyl-sn-glycero-3-phosphoglycerol (n-C18:0) [cytosol]. 2-Acyl-sn-glycero-3-phosphoglycerol (n-C18:0) transporter via facilitated diffusion (periplasm), no gene assigned.
- 2-Acyl-sn-glycero-3-phosphoglycerol (n-C18:1) [periplasm] => 2-Acyl-sn-glycero-3-phosphoglycerol (n-C18:1) [cytosol]. 2-Acyl-sn-glycero-3-phosphoglycerol (n-C18:1) transporter via facilitated diffusion (periplasm), no gene assigned.
- Acetoacetate [periplasm] + H+ [periplasm] <=> Acetoacetate [cytosol] + H+ [cytosol]. Acetoacetate transport via proton symport  (periplasm), no gene assigned.
- Acetate [periplasm] + H+ [periplasm] <=> Acetate [cytosol] + H+ [cytosol]. Acetate reversible transport via proton symport (periplasm), encoded by WP_010423718.1.
- Acetate [periplasm] + Sodium [periplasm] <=> Acetate [cytosol] + Sodium [cytosol]. Na+/Acetate symport (periplasm), no gene assigned.
- ATP [cytosol] + H2O [cytosol] + D-Alanyl-D-alanine [periplasm] => ADP [cytosol] + D-Alanyl-D-alanine [cytosol] + H+ [cytosol] + Phosphate [cytosol]. D-alanyl-D-alanine (DalaDala) transport via ABC system (periplasm), no gene assigned.
- Agmatine [cytosol] + L-Arginine [periplasm] <=> L-Arginine [cytosol] + Agmatine [periplasm]. Arginine/agmatine antiport (periplasm), encoded by WP_010422280.1.
- L-Aspartate [periplasm] + 2 H+ [periplasm] => L-Aspartate [cytosol] + 2 H+ [cytosol]. Aspartate transport via proton symport (2 H) (periplasm), encoded by WP_010423718.1.
- H+ [periplasm] + Benzoate [periplasm] => H+ [cytosol] + Benzoate [cytosol]. Benzoate transport in via proton symport (periplasm), encoded by WP_010423718.1.
- L-Carnitine [periplasm] + H+ [periplasm] <=> L-Carnitine [cytosol] + H+ [cytosol]. L-carnitine outward transport (H+ antiport), encoded by WP_010420420.1 or WP_010420806.1.
- ATP [cytosol] + H2O [cytosol] + Crotonobetaine [periplasm] => ADP [cytosol] + Crotonobetaine [cytosol] + H+ [cytosol] + Phosphate [cytosol]. Crotonobetaine transport via ABC system (periplasm), no gene assigned.
- Crotonobetaine [periplasm] + H+ [periplasm] <=> Crotonobetaine [cytosol] + H+ [cytosol]. Cronobetaine outward transport (H+ antiport), encoded by WP_010420420.1 or WP_010420806.1.
- D-Alanine [periplasm] + H+ [periplasm] => D-Alanine [cytosol] + H+ [cytosol]. D-alanine transport in via proton symport (periplasm), no gene assigned.
- Enterochelin [cytosol] + H+ [periplasm] => H+ [cytosol] + Enterochelin [periplasm]. Enterochelin transport (secretion), no gene assigned.
- Fumarate [periplasm] + 2 H+ [periplasm] => Fumarate [cytosol] + 2 H+ [cytosol]. Fumarate transport via proton symport (2 H) (periplasm), encoded by WP_010423718.1.
- Glycine betaine [periplasm] + H+ [periplasm] => Glycine betaine [cytosol] + H+ [cytosol]. Glycine betaine transport via proton symport (periplasm), encoded by WP_010420806.1.
- Phosphate [cytosol] + Glycerol 3-phosphate [periplasm] => Glycerol 3-phosphate [cytosol] + Phosphate [periplasm]. Glycerol-3-phosphate : phosphate antiporter (periplasm), encoded by WP_010420534.1.
- Glycerol [cytosol] <=> Glycerol [periplasm]. Glycerol transport via channel (periplasm), spontaneous (no gene).
- H2O [periplasm] <=> H2O [cytosol]. H2O transport via diffusion (periplasm), spontaneous (no gene).
- Hydrogen sulfide [cytosol] => Hydrogen sulfide [periplasm]. H2s transport (periplasm), spontaneous (no gene).
- ATP [cytosol] + H2O [cytosol] + KDO(2)-lipid IV(A) [cytosol] => ADP [cytosol] + H+ [cytosol] + Phosphate [cytosol] + KDO(2)-lipid IV(A) [periplasm]. KDO(2)-lipid IV A transport via ABC system (periplasm), encoded by WP_010423260.1 or WP_040611561.1.
- 2 H+ [periplasm] + Oxaloacetate [periplasm] => 2 H+ [cytosol] + Oxaloacetate [cytosol]. Oxaloacetate transport via proton symport 2 H  periplasm, encoded by WP_010423718.1.
- ATP [cytosol] + H2O [cytosol] + 1,2-ditetradec-7-enoyl-sn-glycerol 3-phosphate [cytosol] => ADP [cytosol] + H+ [cytosol] + Phosphate [cytosol] + 1,2-ditetradec-7-enoyl-sn-glycerol 3-phosphate [periplasm]. Phosphatidate transport via ABC system (n-C14:1, periplasm), encoded by WP_010423260.1 or WP_040611561.1.
- ATP [cytosol] + H2O [cytosol] + 1,2-dihexadec-9-enoyl-sn-glycerol 3-phosphate [cytosol] => ADP [cytosol] + H+ [cytosol] + Phosphate [cytosol] + 1,2-dihexadec-9-enoyl-sn-glycerol 3-phosphate [periplasm]. Phosphatidate transport via ABC system (n-C16:1, periplasm), encoded by WP_010423260.1 or WP_040611561.1.
- ATP [cytosol] + H2O [cytosol] + 1,2-dioctadecanoyl-sn-glycerol 3-phosphate [cytosol] => ADP [cytosol] + H+ [cytosol] + Phosphate [cytosol] + 1,2-dioctadecanoyl-sn-glycerol 3-phosphate [periplasm]. Phosphatidate transport via ABC system (n-C18:0, periplasm), encoded by WP_010423260.1 or WP_040611561.1.
- ATP [cytosol] + H2O [cytosol] + 1,2-dioctadec-11-enoyl-sn-glycerol 3-phosphate [cytosol] => ADP [cytosol] + H+ [cytosol] + Phosphate [cytosol] + 1,2-dioctadec-11-enoyl-sn-glycerol 3-phosphate [periplasm]. Phosphatidate transport via ABC system (n-C18:1, periplasm), encoded by WP_010423260.1 or WP_040611561.1.
- ATP [cytosol] + H2O [cytosol] + Phosphatidylethanolamine (didodecanoyl, n-C12:0) [cytosol] => ADP [cytosol] + H+ [cytosol] + Phosphate [cytosol] + Phosphatidylethanolamine (didodecanoyl, n-C12:0) [periplasm]. Phosphatidylethanolamine transport via ABC system (n-C12:0, periplasm), encoded by WP_010423260.1 or WP_040611561.1.
- ATP [cytosol] + H2O [cytosol] + Phosphatidylethanolamine (ditetradecanoyl, n-C14:0) [cytosol] => ADP [cytosol] + H+ [cytosol] + Phosphate [cytosol] + Phosphatidylethanolamine (ditetradecanoyl, n-C14:0) [periplasm]. Phosphatidylethanolamine transport via ABC system (n-C14:0, periplasm), encoded by WP_010423260.1 or WP_040611561.1.
- ATP [cytosol] + H2O [cytosol] + Phosphatidylethanolamine (ditetradec-7-enoyl, n-C14:1) [cytosol] => ADP [cytosol] + H+ [cytosol] + Phosphate [cytosol] + Phosphatidylethanolamine (ditetradec-7-enoyl, n-C14:1) [periplasm]. Phosphatidylethanolamine transport via ABC system (n-C14:1, periplasm), encoded by WP_010423260.1 or WP_040611561.1.
- ATP [cytosol] + H2O [cytosol] + Phosphatidylethanolamine (dihexadecanoyl, n-C16:0) [cytosol] => ADP [cytosol] + H+ [cytosol] + Phosphate [cytosol] + Phosphatidylethanolamine (dihexadecanoyl, n-C16:0) [periplasm]. Phosphatidylethanolamine transport via ABC system (n-C16:0, periplasm), encoded by WP_010423260.1 or WP_040611561.1.
- ATP [cytosol] + H2O [cytosol] + Phosphatidylethanolamine (dihexadec-9enoyl, n-C16:1) [cytosol] => ADP [cytosol] + H+ [cytosol] + Phosphate [cytosol] + Phosphatidylethanolamine (dihexadec-9enoyl, n-C16:1) [periplasm]. Phosphatidylethanolamine transport via ABC system (n-C16:1, periplasm), encoded by WP_010423260.1 or WP_040611561.1.
- ATP [cytosol] + H2O [cytosol] + Phosphatidylethanolamine (dioctadecanoyl, n-C18:0) [cytosol] => ADP [cytosol] + H+ [cytosol] + Phosphate [cytosol] + Phosphatidylethanolamine (dioctadecanoyl, n-C18:0) [periplasm]. Phosphatidylethanolamine transport via ABC system (n-C18:0, periplasm), encoded by WP_010423260.1 or WP_040611561.1.
- ATP [cytosol] + H2O [cytosol] + Phosphatidylethanolamine (dioctadec-11-enoyl, n-C18:1) [cytosol] => ADP [cytosol] + H+ [cytosol] + Phosphate [cytosol] + Phosphatidylethanolamine (dioctadec-11-enoyl, n-C18:1) [periplasm]. Phosphatidylethanolamine transport via ABC system (n-C18:1, periplasm), encoded by WP_010423260.1 or WP_040611561.1.
- ATP [cytosol] + H2O [cytosol] + Phosphatidylglycerol (didodecanoyl, n-C12:0) [cytosol] => ADP [cytosol] + H+ [cytosol] + Phosphate [cytosol] + Phosphatidylglycerol (didodecanoyl, n-C12:0) [periplasm]. Phosphatidylglycerol transport via ABC system (n-C12:0, periplasm), encoded by WP_010423260.1 or WP_040611561.1.
- ATP [cytosol] + H2O [cytosol] + Phosphatidylglycerol (ditetradecanoyl, n-C14:0) [cytosol] => ADP [cytosol] + H+ [cytosol] + Phosphate [cytosol] + Phosphatidylglycerol (ditetradecanoyl, n-C14:0) [periplasm]. Phosphatidylglycerol transport via ABC system (n-C14:0, periplasm), encoded by WP_010423260.1 or WP_040611561.1.
- ATP [cytosol] + H2O [cytosol] + Phosphatidylglycerol (ditetradec-7-enoyl, n-C14:1) [cytosol] => ADP [cytosol] + H+ [cytosol] + Phosphate [cytosol] + Phosphatidylglycerol (ditetradec-7-enoyl, n-C14:1) [periplasm]. Phosphatidylglycerol transport via ABC system (n-C14:1, periplasm), encoded by WP_010423260.1 or WP_040611561.1.
- ATP [cytosol] + H2O [cytosol] + Phosphatidylglycerol (dihexadecanoyl, n-C16:0) [cytosol] => ADP [cytosol] + H+ [cytosol] + Phosphate [cytosol] + Phosphatidylglycerol (dihexadecanoyl, n-C16:0) [periplasm]. Phosphatidylglycerol transport via ABC system (n-C16:0, periplasm), encoded by WP_010423260.1 or WP_040611561.1.
- ATP [cytosol] + H2O [cytosol] + Phosphatidylglycerol (dihexadec-9-enoyl, n-C16:1) [cytosol] => ADP [cytosol] + H+ [cytosol] + Phosphate [cytosol] + Phosphatidylglycerol (dihexadec-9-enoyl, n-C16:1) [periplasm]. Phosphatidylglycerol transport via ABC system (n-C16:1, periplasm), encoded by WP_010423260.1 or WP_040611561.1.
- ATP [cytosol] + H2O [cytosol] + Phosphatidylglycerol (dioctadecanoyl, n-C18:0) [cytosol] => ADP [cytosol] + H+ [cytosol] + Phosphate [cytosol] + Phosphatidylglycerol (dioctadecanoyl, n-C18:0) [periplasm]. Phosphatidylglycerol transport via ABC system (n-C18:0, periplasm), encoded by WP_010423260.1 or WP_040611561.1.
- ATP [cytosol] + H2O [cytosol] + Phosphatidylglycerol (dioctadec-11-enoyl, n-C18:1) [cytosol] => ADP [cytosol] + H+ [cytosol] + Phosphate [cytosol] + Phosphatidylglycerol (dioctadec-11-enoyl, n-C18:1) [periplasm]. Phosphatidylglycerol transport via ABC system (n-C18:1, periplasm), encoded by WP_010423260.1 or WP_040611561.1.
- ATP [cytosol] + H2O [cytosol] + Phosphatidylglycerophosphate (ditetradec-7-enoyl, n-C14:1) [cytosol] => ADP [cytosol] + H+ [cytosol] + Phosphate [cytosol] + Phosphatidylglycerophosphate (ditetradec-7-enoyl, n-C14:1) [periplasm]. Phosphatidylglycerophosphate transport via ABC system (n-C14:1, periplasm), encoded by WP_010423260.1 or WP_040611561.1.
- ATP [cytosol] + H2O [cytosol] + Phosphatidylglycerophosphate (dihexadecanoyl, n-C16:0) [cytosol] => ADP [cytosol] + H+ [cytosol] + Phosphate [cytosol] + Phosphatidylglycerophosphate (dihexadecanoyl, n-C16:0) [periplasm]. Phosphatidylglycerophosphate transport via ABC system (n-C16:0, periplasm), encoded by WP_010423260.1 or WP_040611561.1.
- ATP [cytosol] + H2O [cytosol] + Phosphatidylglycerophosphate (dihexadec-9-enoyl, n-C16:1) [cytosol] => ADP [cytosol] + H+ [cytosol] + Phosphate [cytosol] + Phosphatidylglycerophosphate (dihexadec-9-enoyl, n-C16:1) [periplasm]. Phosphatidylglycerophosphate transport via ABC system (n-C16:1, periplasm), encoded by WP_010423260.1 or WP_040611561.1.
- ATP [cytosol] + H2O [cytosol] + Phosphatidylglycerophosphate (dioctadecanoyl, n-C18:0) [cytosol] => ADP [cytosol] + H+ [cytosol] + Phosphate [cytosol] + Phosphatidylglycerophosphate (dioctadecanoyl, n-C18:0) [periplasm]. Phosphatidylglycerophosphate transport via ABC system (n-C18:0, periplasm), encoded by WP_010423260.1 or WP_040611561.1.
- ATP [cytosol] + H2O [cytosol] + Phosphatidylglycerophosphate (dioctadec-11-enoyl, n-C18:1) [cytosol] => ADP [cytosol] + H+ [cytosol] + Phosphate [cytosol] + Phosphatidylglycerophosphate (dioctadec-11-enoyl, n-C18:1) [periplasm]. Phosphatidylglycerophosphate transport via ABC system (n-C18:1, periplasm), encoded by WP_010423260.1 or WP_040611561.1.
- 3 Sodium [periplasm] + Phosphate [periplasm] => 3 Sodium [cytosol] + Phosphate [cytosol]. Phosphate transport in via three Na+ symporter (periplasm), no gene assigned.
- H+ [periplasm] + L-Proline [periplasm] <=> H+ [cytosol] + L-Proline [cytosol]. L-proline reversible transport via proton symport (periplasm), encoded by WP_010420420.1 or WP_010420806.1.
- 2 H+ [periplasm] + Succinate [periplasm] => 2 H+ [cytosol] + Succinate [cytosol]. Succinate transport via proton symport (2 H) (periplasm), encoded by WP_010423718.1.
- D-Carnitine [periplasm] + H+ [periplasm] <=> D-Carnitine [cytosol] + H+ [cytosol]. D-carnitine outward transport (H+ antiport), encoded by WP_010420420.1 or WP_010420806.1.
- D-Carnitine [cytosol] + L-Carnitine [periplasm] => L-Carnitine [cytosol] + D-Carnitine [periplasm]. L-carnitine/D-carnitine antiporter (periplasm), no gene assigned.
- H+ [cytosol] + Indole [cytosol] => H+ [periplasm] + Indole [periplasm]. Indole transport via proton symport, irreversible (periplasm), encoded by WP_083831807.1 or (WP_083831807.1 and WP_083831822.1) or (WP_010423612.1 and WP_083831807.1 and WP_083831822.1).
- H+ [periplasm] + Indole [periplasm] <=> H+ [cytosol] + Indole [cytosol]. Indole transport via proton symport, reversible (periplasm), no gene assigned.
- 2 H+ [periplasm] + L-Malate [periplasm] => 2 H+ [cytosol] + L-Malate [cytosol]. Malate transport via proton symport (2 H) (periplasm), encoded by WP_010423718.1.
- L-Malate [cytosol] + H+ [periplasm] => H+ [cytosol] + L-Malate [periplasm]. L-malate transport out via proton antiport (periplasm), no gene assigned.